# Chromatin organisation > DNA methylation > ROS1-mediated DNA demethylation

Organism: Schrenkiella parvula
Source: MapMan bin assignment (PLAZA 5.0)

Chromatin organisation > DNA methylation > ROS1-mediated DNA demethylation > methylcytosine-specific DNA glycosylase (ROS1) (3):
Sp4g18800 Sp7g31790 Sp6g38200

Chromatin organisation > DNA methylation > ROS1-mediated DNA demethylation > ROS1-recruitment complex (6):
- Sp7g24970
- Sp3g13180
- SpUn0002_0620
- Sp7g29130
- Sp1g18570
- Sp6g21470

Chromatin organisation > DNA methylation > ROS1-mediated DNA demethylation > regulatory factor (MEM1) (1):
Sp1g35860

Identifier: 12.5.3
Parent bin: Chromatin organisation > DNA methylation
Child terms with annotated genes: Chromatin organisation > DNA methylation > ROS1-mediated DNA demethylation > methylcytosine-specific DNA glycosylase (ROS1) (3); Chromatin organisation > DNA methylation > ROS1-mediated DNA demethylation > ROS1-recruitment complex (6); Chromatin organisation > DNA methylation > ROS1-mediated DNA demethylation > regulatory factor (MEM1) (1)
